Organism: Triticum aestivum
Source: MapMan bin assignment (PLAZA 5.0)

Genes assigned to this bin (24):
- LOC123039169 (putative 1-phosphatidylinositol-3-phosphate 5-kinase FAB1C)
- LOC123047612 (putative 1-phosphatidylinositol-3-phosphate 5-kinase FAB1D)
- LOC123052276 (putative 1-phosphatidylinositol-3-phosphate 5-kinase FAB1C)
- LOC123055422 (putative 1-phosphatidylinositol-3-phosphate 5-kinase FAB1D)
- LOC123062769 (putative 1-phosphatidylinositol-3-phosphate 5-kinase FAB1D)
- LOC123071593 (putative 1-phosphatidylinositol-3-phosphate 5-kinase FAB1D)
- LOC123079939 (1-phosphatidylinositol-3-phosphate 5-kinase FAB1B)
- LOC123086099 (1-phosphatidylinositol-3-phosphate 5-kinase FAB1B)
- LOC123091924 (1-phosphatidylinositol-3-phosphate 5-kinase FAB1B)
- LOC123097376 (1-phosphatidylinositol-3-phosphate 5-kinase FAB1A)
- LOC123103694 (putative 1-phosphatidylinositol-3-phosphate 5-kinase FAB1C)
- LOC123111923 (putative 1-phosphatidylinositol-3-phosphate 5-kinase FAB1C)
- LOC123121479 (putative 1-phosphatidylinositol-3-phosphate 5-kinase FAB1C)
- LOC123146927 (1-phosphatidylinositol-3-phosphate 5-kinase FAB1B)
- LOC123147653 (putative 1-phosphatidylinositol-3-phosphate 5-kinase FAB1D)
- LOC123149879 (putative 1-phosphatidylinositol-3-phosphate 5-kinase FAB1C)
- LOC123156141 (putative 1-phosphatidylinositol-3-phosphate 5-kinase FAB1D)
- LOC123157132 (putative 1-phosphatidylinositol-3-phosphate 5-kinase FAB1C)
- LOC123162926 (1-phosphatidylinositol-3-phosphate 5-kinase FAB1B)
- LOC123165140 (putative 1-phosphatidylinositol-3-phosphate 5-kinase FAB1C)
- LOC123167413 (1-phosphatidylinositol-3-phosphate 5-kinase FAB1B)
- LOC123168319 (1-phosphatidylinositol-3-phosphate 5-kinase FAB1A)
- LOC123188128 (putative 1-phosphatidylinositol-3-phosphate 5-kinase FAB1C)
- LOC123191243 (putative 1-phosphatidylinositol-3-phosphate 5-kinase FAB1D)

MapMan bin: Multi-process regulation > phosphatidylinositol and inositol phosphate system > biosynthesis > phosphatidylinositol kinase activities > phosphatidylinositol 3-phosphate 5-kinase (FAB1)
Identifier: 27.5.1.4.4
Parent bin: Multi-process regulation > phosphatidylinositol and inositol phosphate system > biosynthesis > phosphatidylinositol kinase activities
